Organism: Pseudofrankia asymbiotica. Proteins placed by automatic annotation (unreviewed entries).

Sub-pathway: chorismate from D-erythrose 4-phosphate and phosphoenolpyruvate
Step 1 of 7: 3-deoxy-7-phosphoheptulonate synthase (EC 2.5.1.54). Genes: BL253_19700 (A0A1V2IAF6)
  D-erythrose 4-phosphate + phosphoenolpyruvate + H2O = 7-phospho-2-dehydro-3-deoxy-D-arabino-heptonate + phosphate [RHEA:14717]
Step 2 of 7: 3-dehydroquinate synthase (EC 4.2.3.4). Genes: aroB (BL253_17375, A0A1V2I9Q2)
  7-phospho-2-dehydro-3-deoxy-D-arabino-heptonate = 3-dehydroquinate + phosphate [RHEA:21968]
Step 3 of 7: 3-dehydroquinate dehydratase (EC 4.2.1.10). Genes: aroQ (BL253_17380, A0A1V2I9D9)
  3-dehydroquinate = 3-dehydroshikimate + H2O [RHEA:21096]
Step 5 of 7: shikimate kinase (EC 2.7.1.71). Genes: aroK (BL253_17370, A0A1V2IBL4)
  shikimate + ATP = 3-phosphoshikimate + ADP + H(+) [RHEA:13121]
Step 6 of 7: 3-phosphoshikimate 1-carboxyvinyltransferase (EC 2.5.1.19). Genes: aroA (BL253_00280, A0A1V2IL25)
  3-phosphoshikimate + phosphoenolpyruvate = 5-O-(1-carboxyvinyl)-3-phosphoshikimate + phosphate [RHEA:21256]
Step 7 of 7: chorismate synthase (EC 4.2.3.5). Genes: aroC (BL253_17365, A0A1V2I9T3)
  5-O-(1-carboxyvinyl)-3-phosphoshikimate = chorismate + phosphate [RHEA:21020]

Pathway: chorismate biosynthesis (metabolic intermediate biosynthesis) in Pseudofrankia asymbiotica.
